L-serine biosynthesis in Kangiella geojedonensis

Class: Amino-acid biosynthesis. Proteins placed by automatic annotation (unreviewed entries).

Sub-pathway: L-serine from 3-phospho-D-glycerate
Step 1 of 3: phosphoglycerate dehydrogenase (EC 1.1.1.95); 2-oxoglutarate reductase (EC 1.1.1.399). Genes: TQ33_0114 (A0A0F6RBF6)
  (2R)-3-phosphoglycerate + NAD(+) = 3-phosphooxypyruvate + NADH + H(+) [RHEA:12641]
  (R)-2-hydroxyglutarate + NAD(+) = 2-oxoglutarate + NADH + H(+) [RHEA:49612]
Step 2 of 3: phosphoserine transaminase (EC 2.6.1.52). Genes: serC (TQ33_1431, A0A0F6TQX5)
  O-phospho-L-serine + 2-oxoglutarate = 3-phosphooxypyruvate + L-glutamate [RHEA:14329]
  4-(phosphooxy)-L-threonine + 2-oxoglutarate = (R)-3-hydroxy-2-oxo-4-phosphooxybutanoate + L-glutamate [RHEA:16573]
Step 3 of 3: phosphoserine phosphatase (EC 3.1.3.3). Genes: TQ33_0531 (A0A0F6RBF5)
  O-phospho-D-serine + H2O = D-serine + phosphate [RHEA:24873]
  O-phospho-L-serine + H2O = L-serine + phosphate [RHEA:21208]
